CMP-3-deoxy-D-manno-octulosonate biosynthesis in Nitratireductor mangrovi

Class: Nucleotide-sugar biosynthesis. Proteins placed by automatic annotation (unreviewed entries).

Sub-pathway: CMP-3-deoxy-D-manno-octulosonate from 3-deoxy-D-manno-octulosonate and CTP
Step 1 of 1: 3-deoxy-manno-octulosonate cytidylyltransferase (EC 2.7.7.38). Genes: kdsB (FQ775_13020, A0A5B8L038)
  3-deoxy-alpha-D-manno-oct-2-ulosonate + CTP = CMP-3-deoxy-beta-D-manno-octulosonate + diphosphate [RHEA:23448]
